Glycosylphosphatidylinositol-anchor biosynthesis in Brachionus plicatilis

Class: Glycolipid biosynthesis. Proteins placed by automatic annotation (unreviewed entries).

Other members. Genes: BpHYR1_023828 (A0A3M7PQF2), BpHYR1_015142 (A0A3M7Q510), BpHYR1_039154 (A0A3M7QYW4), BpHYR1_032612 (A0A3M7R8T1), BpHYR1_035590 (A0A3M7RAI3), BpHYR1_012959 (A0A3M7RBU6), BpHYR1_026870 (A0A3M7RCV4), BpHYR1_018039 (A0A3M7RQ28), BpHYR1_034187 (A0A3M7RV93), BpHYR1_005734 (A0A3M7S255), BpHYR1_054051 (A0A3M7SDE7), BpHYR1_047259 (A0A3M7SNC6), BpHYR1_021411 (A0A3M7SQK5), BpHYR1_052225 (A0A3M7TA22)
